30 > 1 > 1
Solanum tuberosum, MapMan bin assignment (Mercator4 v7, UniTato)

Identifier: 30.1.1
Parent bin: 30 > 1
Child terms with annotated genes: 30 > 1 > 1 > 3 (3); 30 > 1 > 1 > 4 (1); 30 > 1 > 1 > 7 (2); 30 > 1 > 1 > 10 (2)

30 > 1 > 1 > 3 (3):
Soltu.DM.09G027630 Soltu.DM.03G000790 Soltu.DM.06G018090

30 > 1 > 1 > 4 (1):
- Soltu.DM.05G003700

30 > 1 > 1 > 7 (2):
Soltu.DM.07G001200, Soltu.DM.01G045380

30 > 1 > 1 > 10 (2):
Soltu.DM.02G020860, Soltu.DM.02G020870
